Organism: Acinetobacter vivianii. Proteins placed by automatic annotation (unreviewed entries).

Sub-pathway: betaine from betaine aldehyde
Step 1 of 1: betaine-aldehyde dehydrogenase (EC 1.2.1.8); choline dehydrogenase (EC 1.1.99.1). Genes: betA (F892_00719, N9Q3E0)
  betaine aldehyde + NAD(+) + H2O = glycine betaine + NADH + 2 H(+) [RHEA:15305]
  choline + A = betaine aldehyde + AH2 [RHEA:17433]
Step 1 of 1: betaine-aldehyde dehydrogenase (EC 1.2.1.8). Genes: betB (F892_00720, N9NKG8)
  betaine aldehyde + NAD(+) + H2O = glycine betaine + NADH + 2 H(+) [RHEA:15305]
  betaine aldehyde + NADP(+) + H2O = glycine betaine + NADPH + 2 H(+) [RHEA:30067]

Not placed at a step:
Other members. Genes: betI (F892_00721, N9NKE5)

Pathway: betaine biosynthesis via choline pathway (amine and polyamine biosynthesis) in Acinetobacter vivianii.
